Receptor: CD209
Organism: Sus scrofa

Ligands in cell-cell communication lists:
1. CEACAM1: listed by ConnectomeDB2025; inferred from the human pair; PMID 16246332, 16282604
2. ICAM2: listed by ConnectomeDB2025; inferred from the human pair; PMID 11017109
3. ICAM3: listed by ConnectomeDB2025; inferred from the human pair; PMID 11257134, 15795245
4. ITGAM: listed by ConnectomeDB2025; inferred from the human pair; PMID 16246332
5. ITGB2 (Integrin beta-2): listed by ConnectomeDB2025; inferred from the human pair; PMID 16246332
6. VWF (von Willebrand factor (Fragment)): listed by ConnectomeDB2025; inferred from the human pair; PMID 23529928